UDP-alpha-D-xylose biosynthesis in Paenibacillus phyllosphaerae

Class: Nucleotide-sugar biosynthesis. Proteins placed by automatic annotation (unreviewed entries).

Other members. Genes: FHS18_006310 (A0A7W5FRD3)
